Organism: Gossypium hirsutum
Source: MapMan bin assignment (PLAZA 5.0)

Carbamoyl phosphate synthetase heterodimer (6):
Gohir.A01G060300 Gohir.A11G054600 Gohir.A11G227533 Gohir.D01G046800 Gohir.D11G058200 Gohir.D11G231200

Ornithine carbamoyltransferase (2):
Gohir.A05G192600, Gohir.D05G195800

Argininosuccinate synthetase (2):
Gohir.A07G051900, Gohir.D07G056400

Argininosuccinate lyase (2):
Gohir.A01G126900, Gohir.D01G114300

MapMan bin: Amino acid metabolism > biosynthesis > glutamate family > glutamate-derived amino acids > arginine
Identifier: 4.1.1.1.2
Parent bin: Amino acid metabolism > biosynthesis > glutamate family > glutamate-derived amino acids
Child terms with annotated genes: Amino acid metabolism > biosynthesis > glutamate family > glutamate-derived amino acids > arginine > carbamoyl phosphate synthetase heterodimer (6); Amino acid metabolism > biosynthesis > glutamate family > glutamate-derived amino acids > arginine > ornithine carbamoyltransferase (2); Amino acid metabolism > biosynthesis > glutamate family > glutamate-derived amino acids > arginine > argininosuccinate synthetase (2); Amino acid metabolism > biosynthesis > glutamate family > glutamate-derived amino acids > arginine > argininosuccinate lyase (2)
